A KEGG organism pathway
Organism: Algicella marina (Prokaryotes > Bacteria > Alphaproteobacteria > Algicella)
The steps and any description are KEGG's general ones. This genome's genes are matched to them by orthology.

[Reaction sequence 1]
1) L-Aspartate => 4-Phospho-L-aspartate. ATP + L-Aspartate <=> ADP + 4-Phospho-L-aspartate (R00480, EC 2.7.2.4). Catalysed by aspartate kinase: GO499_02750, GO499_10935.
2) 4-Phospho-L-aspartate => L-Aspartate 4-semialdehyde. L-Aspartate 4-semialdehyde + Orthophosphate + NADP+ <=> 4-Phospho-L-aspartate + NADPH + H+ (R02291, EC 1.2.1.11). Catalysed by aspartate-semialdehyde dehydrogenase: GO499_17170.
3) L-Aspartate 4-semialdehyde => (2S,4S)-4-Hydroxy-2,3,4,5-tetrahydrodipicolinate. L-Aspartate 4-semialdehyde + Pyruvate <=> (2S,4S)-4-Hydroxy-2,3,4,5-tetrahydrodipicolinate + H2O (R10147, EC 4.3.3.7). Catalysed by 4-hydroxy-tetrahydrodipicolinate synthase: GO499_13065.
4) (2S,4S)-4-Hydroxy-2,3,4,5-tetrahydrodipicolinate => 2,3,4,5-Tetrahydrodipicolinate. 2,3,4,5-Tetrahydrodipicolinate + NAD+ + H2O <=> (2S,4S)-4-Hydroxy-2,3,4,5-tetrahydrodipicolinate + NADH + H+ (R04198, EC 1.17.1.8). Catalysed by 4-hydroxy-tetrahydrodipicolinate reductase: GO499_00285. Alternatively: 2,3,4,5-Tetrahydrodipicolinate + NADP+ + H2O <=> (2S,4S)-4-Hydroxy-2,3,4,5-tetrahydrodipicolinate + NADPH + H+ (R04199, EC 1.17.1.8). Catalysed by 4-hydroxy-tetrahydrodipicolinate reductase: GO499_00285.
5) 2,3,4,5-Tetrahydrodipicolinate => N-Succinyl-2-L-amino-6-oxoheptanedioate. Succinyl-CoA + 2,3,4,5-Tetrahydrodipicolinate + H2O <=> CoA + N-Succinyl-2-L-amino-6-oxoheptanedioate (R04365, EC 2.3.1.117). Catalysed by 2,3,4,5-tetrahydropyridine-2,6-dicarboxylate N-succinyltransferase: dapD (GO499_12905).
6) N-Succinyl-2-L-amino-6-oxoheptanedioate <=> N-Succinyl-LL-2,6-diaminoheptanedioate. N-Succinyl-LL-2,6-diaminoheptanedioate + 2-Oxoglutarate <=> N-Succinyl-2-L-amino-6-oxoheptanedioate + L-Glutamate (R04475, EC 2.6.1.17). Catalysed by acetylornithine/N-succinyldiaminopimelate aminotransferase: GO499_11650.
7) N-Succinyl-LL-2,6-diaminoheptanedioate => LL-2,6-Diaminoheptanedioate. N-Succinyl-LL-2,6-diaminoheptanedioate + H2O <=> Succinate + LL-2,6-Diaminoheptanedioate (R02734, EC 3.5.1.18). Catalysed by succinyl-diaminopimelate desuccinylase: dapE (GO499_13265), GO499_14895.
8) LL-2,6-Diaminoheptanedioate <=> meso-2,6-Diaminoheptanedioate (R02735, EC 5.1.1.7). Catalysed by diaminopimelate epimerase: GO499_16510.
9) meso-2,6-Diaminoheptanedioate => L-Lysine. meso-2,6-Diaminoheptanedioate <=> L-Lysine + CO2 (R00451, EC 4.1.1.20). Catalysed by diaminopimelate decarboxylase: lysA (GO499_18650).

[Further reactions]
* meso-2,6-Diaminoheptanedioate => UDP-N-acetylmuramoyl-L-alanyl-gamma-D-glutamyl-meso-2,6-diaminopimelate. ATP + UDP-N-acetylmuramoyl-L-alanyl-D-glutamate + meso-2,6-Diaminoheptanedioate <=> ADP + Orthophosphate + UDP-N-acetylmuramoyl-L-alanyl-gamma-D-glutamyl-meso-2,6-diaminopimelate (R02788, EC 6.3.2.13). Catalysed by UDP-N-acetylmuramoyl-L-alanyl-D-glutamate--2,6-diaminopimelate ligase: GO499_02000.
* UDP-N-acetylmuramoyl-L-alanyl-gamma-D-glutamyl-meso-2,6-diaminopimelate => UDP-N-acetylmuramoyl-L-alanyl-D-glutamyl-6-carboxy-L-lysyl-D-alanyl-D-alanine. ATP + UDP-N-acetylmuramoyl-L-alanyl-gamma-D-glutamyl-meso-2,6-diaminopimelate + D-Alanyl-D-alanine <=> ADP + Orthophosphate + UDP-N-acetylmuramoyl-L-alanyl-D-glutamyl-6-carboxy-L-lysyl-D-alanyl-D-alanine (R04617, EC 6.3.2.10). Catalysed by UDP-N-acetylmuramoyl-tripeptide--D-alanyl-D-alanine ligase: murF (GO499_02005).
* L-Homoserine <=> L-Aspartate 4-semialdehyde. L-Homoserine + NAD+ <=> L-Aspartate 4-semialdehyde + NADH + H+ (R01773, EC 1.1.1.3). Catalysed by homoserine dehydrogenase: GO499_10800.
* L-Homoserine <=> L-Aspartate 4-semialdehyde. L-Homoserine + NADP+ <=> L-Aspartate 4-semialdehyde + NADPH + H+ (R01775, EC 1.1.1.3). Catalysed by homoserine dehydrogenase: GO499_10800.

The pathway described above: Lysine biosynthesis - Algicella marina
KEGG pathway amaq00300
Class: Metabolism > Amino acid metabolism

[Modules complete in this genome]
* Lysine biosynthesis, succinyl-DAP pathway, aspartate => lysine (M00016)
